MapMan bin: Cell cycle organisation > cytokinesis > preprophase microtubule organization > TON1-TRM-PP2A (TTP) preprophase band formation complex > PP2A-phosphatase regulatory component TON2/FASS
Species: Fragaria vesca
Database: MapMan bin assignment (PLAZA 5.0)
Identifier: 13.4.1.2.5
Parent bin: Cell cycle organisation > cytokinesis > preprophase microtubule organization > TON1-TRM-PP2A (TTP) preprophase band formation complex

Genes assigned to this bin (1):
- FvH4_4g17580
